Protein biosynthesis > ribosome biogenesis > small ribosomal subunit (SSU) > SSU proteome > component RPS28
Calamus simplicifolius, MapMan bin assignment (PLAZA 5.0)

Identifier: 17.1.3.1.30
Parent bin: Protein biosynthesis > ribosome biogenesis > small ribosomal subunit (SSU) > SSU proteome

Genes assigned to this bin (2):
- CALSI_Maker00031004
- CALSI_Maker00028061
